Tetrahydrofolylpolyglutamate biosynthesis in Kingdonia uniflora

Class: Cofactor biosynthesis. Proteins placed by automatic annotation (unreviewed entries).

Member: tetrahydrofolate synthase (EC 6.3.2.17). Genes: GIB67_007771 (A0A7J7N271)
  (6S)-5,6,7,8-tetrahydrofolyl-(gamma-L-Glu)(n) + L-glutamate + ATP = (6S)-5,6,7,8-tetrahydrofolyl-(gamma-L-Glu)(n+1) + ADP + phosphate + H(+) [RHEA:10580]
